Phosphotransferase system (PTS) - Dickeya dianthicola
KEGG pathway ddq02060
Organism: Dickeya dianthicola (Prokaryotes > Bacteria > Enterobacteria > Dickeya)
Projected from a reference pathway through KEGG orthologs, so not all of it need apply to this organism.
Class: Environmental Information Processing > Membrane transport

## Interactions and regulation (reference wiring, genes placed by orthology)
  DDI_0639 [ptsI] activates DDI_0640 [ptsH] by phosphorylation.
  DDI_0640 [ptsH] activates the complex of DDI_0638 [crr] + DDI_2493 [ptsG], DDI_1031 [nagE], DDI_0638 [crr], DDI_0120 [scrA], DDI_2415 [bglF]/DDI_3364 [bglF], the complex of DDI_3073 [celB]/DDI_3371 [celB] + DDI_3065 [celA]/DDI_3369 [celA] + DDI_3064 [celC]/DDI_3373 [celC], DDI_4368 [mtlA], the complex of DDI_2090 [manZ] + DDI_2089 [manY] + DDI_2088 [manX] and DDI_2010 [ulaA] by phosphorylation.
  The complex of DDI_0638 [crr] + DDI_2493 [ptsG] is linked to D-Glucose 6-phosphate (relation type not given).
  The complex of DDI_2090 [manZ] + DDI_2089 [manY] + DDI_2088 [manX] is linked to D-Mannose 6-phosphate (relation type not given).
  DDI_1031 [nagE] is linked to N-Acetyl-D-glucosamine 6-phosphate (relation type not given).
  DDI_0638 [crr] is linked to Maltose 6'-phosphate/D-Glucose 6-phosphate (relation type not given).
  DDI_2415 [bglF]/DDI_3364 [bglF] is linked to Arbutin 6-phosphate/Salicin 6-phosphate (relation type not given).
  DDI_0120 [scrA] is linked to Sucrose 6-phosphate (relation type not given).
  DDI_0638 [crr] is linked to Arbutin 6-phosphate/Salicin 6-phosphate/6-Phospho-beta-D-glucosyl-(1,4)-D-glucose (relation type not given).
  DDI_0638 [crr] is linked to N-Acetylmuramic acid 6-phosphate (relation type not given).
  DDI_0638 [crr] is linked to alpha,alpha'-Trehalose 6-phosphate (relation type not given).
  DDI_4368 [mtlA] is linked to D-Mannitol 1-phosphate (relation type not given).
  DDI_2010 [ulaA] is linked to L-Ascorbate 6-phosphate (relation type not given).
  The complex of DDI_3073 [celB]/DDI_3371 [celB] + DDI_3065 [celA]/DDI_3369 [celA] + DDI_3064 [celC]/DDI_3373 [celC] is linked to N,N'-Diacetylchitobiose 6'-phosphate/6-Phospho-beta-D-glucosyl-(1,4)-D-glucose (relation type not given).
  DDI_0639 [ptsI] activates DDI_1621 [fruB]/DDI_0640 [ptsH] by phosphorylation.
  DDI_1621 [fruB]/DDI_0640 [ptsH] activates DDI_1623 [fruA] by phosphorylation.
  D-Glucose is linked to the complex of DDI_0638 [crr] + DDI_2493 [ptsG] (relation type not given).
  D-Mannose is linked to the complex of DDI_2090 [manZ] + DDI_2089 [manY] + DDI_2088 [manX] (relation type not given).
  DDI_1622 [fruK] is linked to beta-D-Fructose 1,6-bisphosphate (relation type not given).
  N-Acetyl-D-glucosamine is linked to DDI_1031 [nagE] (relation type not given).
  Maltose/D-Glucose is linked to DDI_0638 [crr] (relation type not given).
  DDI_0744 [ptsP] activates DDI_0042 [ptsO] by phosphorylation.
  DDI_0042 [ptsO] activates DDI_0044 [ptsN] by phosphorylation.
  Sucrose is linked to DDI_0120 [scrA] (relation type not given).
  Arbutin/Salicin is linked to DDI_2415 [bglF]/DDI_3364 [bglF] (relation type not given).
  Arbutin/Salicin/Cellobiose is linked to DDI_0638 [crr] (relation type not given).
  Nitrogen is linked to DDI_0044 [ptsN] (relation type not given).
  alpha,alpha-Trehalose is linked to DDI_0638 [crr] (relation type not given).
  N-Acetylmuramate is linked to DDI_0638 [crr] (relation type not given).
  Mannitol is linked to DDI_4368 [mtlA] (relation type not given).
  Ascorbate is linked to DDI_2010 [ulaA] (relation type not given).
  Cellobiose/Chitobiose is linked to the complex of DDI_3073 [celB]/DDI_3371 [celB] + DDI_3065 [celA]/DDI_3369 [celA] + DDI_3064 [celC]/DDI_3373 [celC] (relation type not given).

## Genes
  DDI_1622: 1-phosphofructokinase [K00882; EC 2.7.1.56]
  DDI_2415: PTS system, beta-glucoside-specific II component / PTS system, beta-glucoside-specific IIC component / PTS system, beta-glucoside-specific II [K02757; EC 2.7.1.-]
  DDI_3364: PTS system, beta-glucoside-specific II component / PTS system, beta-glucoside-specific IIC component / PTS system, beta-glucoside-specific II [K02757; EC 2.7.1.-]
  DDI_3064: PTS system, cellobiose-specific IIA component [K02759; EC 2.7.1.196, 2.7.1.205]
  DDI_3373: PTS system, cellobiose-specific IIA component [K02759; EC 2.7.1.196, 2.7.1.205]
  DDI_3065: PTS system, cellobiose-specific IIB component [K02760; EC 2.7.1.196, 2.7.1.205]
  DDI_3369: PTS system, cellobiose-specific IIB component [K02760; EC 2.7.1.196, 2.7.1.205]
  DDI_3073: PTS system, cellobiose-specific IIC component [K02761]
  DDI_3371: PTS system, cellobiose-specific IIC component [K02761]
  DDI_1623: PTS system, fructose-specific IIB component PTS system, fructose-specific IIC component [K02770; EC 2.7.1.202]
  DDI_0638: PTS system, glucose-specific IIA component [K02777; EC 2.7.1.-]
  DDI_2493: PTS system, glucose-specific IIB component PTS system, glucose-specific IIC component [K02779; EC 2.7.1.199]
  DDI_0640: Phosphotransferase system, phosphocarrie protein HPr [K02784]
  DDI_2088: PTS system, mannose-specific IIA component PTS system, mannose-specific IIB component [K02794; EC 2.7.1.191]
  DDI_2089: PTS system, mannose-specific IIC component [K02795]
  DDI_2090: PTS system, mannose-specific IID component [K02796]
  DDI_4368: PTS system, mannitol-specific IIC component PTS system, mannitol-specific IIB component / PTS system, mannitol-specific IIA component [K02800; EC 2.7.1.197]
  DDI_1031: PTS system, N-acetylglucosamine-specific II component / PTS system, N-acetylglucosamine-specific IIB component / PTS system, N-acetylglucosamine-specific II [K02804; EC 2.7.1.193]
  DDI_0044: PTS system nitrogen-specific IIA component PtsN [K02806; EC 2.7.1.-]
  DDI_0120: PTS system, sucrose-specific IIB component PTS system, sucrose-specific IIC component [K02810; EC 2.7.1.211]
  DDI_2010: membrane protein [K03475]
  DDI_0639: Phosphoenolpyruvate-protein phosphotransferas of PTS system [K08483; EC 2.7.3.9]
  DDI_0744: Phosphoenolpyruvate-protein phosphotransferase nitrogen regulation associated [K08484; EC 2.7.3.9]
  DDI_0042: Phosphocarrier protein, nitrogen regulatio associated [K08485]
  DDI_1621: Fructose-specific phosphocarrier protein HPr PTS system, fructose-specific IIA component [K11183; EC 2.7.1.202]
